# Amino acid metabolism > amino acid racemization > PLP-dependent serine racemase

Organism: Chenopodium quinoa
Source: MapMan bin assignment (MapMan store resource 546)

Genes assigned to this bin (2):
- aur62010596-ra
- aur62017239-ra

Identifier: 4.7.1
Parent bin: Amino acid metabolism > amino acid racemization
